Purine salvage in Atopobium oral taxon 416 W9116

Genome GCF_018128285.1 (Actinomycetota); 4 of 5 orthologous groups present.

- DeoD, Purine-nucleoside phosphorylase (COG0813; EC 2.4.2.1): J4859_RS04110 (WP_212333086.1, 239 aa)
  (1) a purine D-ribonucleoside + phosphate = a purine nucleobase + alpha-D-ribose 1-phosphate. (2) a purine 2'-deoxy-D-ribonucleoside + phosphate = a purine nucleobase + 2-deoxy-alpha-D-ribose 1-phosphate
- XapA, Purine nucleoside phosphorylase (COG0005; EC 2.4.2.1): J4859_RS03225 (WP_212332784.1, 396 aa)
  (1) a purine D-ribonucleoside + phosphate = a purine nucleobase + alpha-D-ribose 1-phosphate. (2) a purine 2'-deoxy-D-ribonucleoside + phosphate = a purine nucleobase + 2-deoxy-alpha-D-ribose 1-phosphate
- Apt, Adenine/guanine phosphoribosyltransferases (COG0503; EC 2.4.2.7): J4859_RS05165 (WP_212333716.1, 193 aa), J4859_RS08730 (WP_212329102.1, 178 aa)
  AMP + diphosphate = 5-phospho-alpha-D-ribose 1-diphosphate + adenine
- HptA, Hypoxanthine-guanine phosphoribosyltransferase (COG0634; EC 2.4.2.8): J4859_RS15065 (WP_212331211.1, 186 aa)
  IMP + diphosphate = hypoxanthine + 5-phospho-alpha-D-ribose 1-diphosphate
Not found in this genome: Hpt1 (COG2236)
